UMP biosynthesis via salvage pathway in Elaphomyces granulatus

Class: Pyrimidine metabolism. Proteins placed by automatic annotation (unreviewed entries).

Other members. Genes: Egran_05637 (A0A232LS10)
